Organism: Setaria viridis
Source: MapMan bin assignment (PLAZA 5.0)

Component (4):
- LOC117833233 (protein transport protein SEC23 E)
- LOC117837413 (protein transport protein SEC23 G)
- LOC117860897 (protein transport protein SEC23 C)
- LOC117852136 (protein transport protein SEC23 C)

Component Sec24 (3):
LOC117833115, LOC117847467, LOC117863693

MapMan bin: Vesicle trafficking > ER export trafficking > Coat protein II (COPII) coatomer machinery > coat protein complex > Sec23/24 cargo adaptor subcomplex
Identifier: 22.1.1.1.3
Parent bin: Vesicle trafficking > ER export trafficking > Coat protein II (COPII) coatomer machinery > coat protein complex
Child terms with annotated genes: Vesicle trafficking > ER export trafficking > Coat protein II (COPII) coatomer machinery > coat protein complex > Sec23/24 cargo adaptor subcomplex > component Sec23 (4); Vesicle trafficking > ER export trafficking > Coat protein II (COPII) coatomer machinery > coat protein complex > Sec23/24 cargo adaptor subcomplex > component Sec24 (3)
